Organism: Perca fluviatilis. Proteins placed by automatic annotation (unreviewed entries).

Sub-pathway: dTMP from thymine
Step 1 of 2: thymidine phosphorylase (EC 2.4.2.4); pyrimidine-nucleoside phosphorylase (EC 2.4.2.2). Genes: PFLUV_G00261810 (A0A6A5E8A6)
  thymidine + phosphate = 2-deoxy-alpha-D-ribose 1-phosphate + thymine [RHEA:16037]

Pathway: dTMP biosynthesis via salvage pathway (pyrimidine metabolism) in Perca fluviatilis.
